A KEGG organism pathway
Organism: Streptococcus rubneri (Prokaryotes > Bacteria > Bacilli > Streptococcus)
The steps and any description are KEGG's general ones. This genome's genes are matched to them by orthology.
Only part of this genome's gene assignments is listed here.

[Interactions and regulation (reference wiring, genes placed by orthology)]
  LPB404_04885 [iscS]/LPB404_05415 [iscS] activates thiI.

[Genes]
  mnmA (LPB404_00670): tRNA 2-thiouridine(34) synthase MnmA [K00566; EC 2.8.1.13]
  thiI (LPB404_04890): tRNA 4-thiouridine(8) synthase ThiI [K03151; EC 2.8.1.4]
  LPB404_04885: cysteine desulfurase [K04487; EC 2.8.1.7]
  LPB404_05415: cysteine desulfurase [K04487; EC 2.8.1.7]

Name of this pathway: Sulfur relay system - Streptococcus rubneri
KEGG pathway srun04122
Class: Genetic Information Processing > Folding, sorting and degradation
